# Cationic antimicrobial peptide (CAMP) resistance - Draconibacterium orientale
KEGG pathway dori01503
Organism: Draconibacterium orientale (Prokaryotes > Bacteria > Bacteroidota > Draconibacterium)
Genes are placed on KEGG's reference pathway by orthology. The organism may not use every step.
Class: Human Diseases > Drug resistance: antimicrobial

## Interactions and regulation (reference wiring, genes placed by orthology)
* FH5T_10395 [acrA]/FH5T_11440 [acrA] binds FH5T_00665 [tolC]/FH5T_06170 [tolC].
* FH5T_05055 [lpxA] activates KDO2-lipid A.

## Genes
* FH5T_05055: UDP-N-acetylglucosamine acyltransferase [K00677; EC 2.3.1.129]
* FH5T_14185: cell wall biosynthesis protein [K01448; EC 3.5.1.28]
* FH5T_22135: N-acetylmuramoyl-L-alanine amidase [K01448; EC 3.5.1.28]
* FH5T_10395: hemolysin D [K03585]
* FH5T_11440: hemolysin D [K03585]
* FH5T_04095: peptidylprolyl isomerase [K03767; EC 5.2.1.8]
* FH5T_06220: peptidylprolyl isomerase [K03767; EC 5.2.1.8]
* FH5T_20505: deoxyribonuclease HsdR [K04771; EC 3.4.21.107]
* FH5T_00665: hypothetical protein [K12340]
* FH5T_06170: hypothetical protein [K12340]
